Organism: Equus caballus

Receptors in cell-cell communication lists:
1. SSTR1: listed by ConnectomeDB2025; inferred from the human pair; PMID 1346068
2. SSTR2: listed by ConnectomeDB2025; inferred from the human pair; PMID 1346068, 7988476, 8702767, 9652348
3. SSTR3: listed by ConnectomeDB2025; inferred from the human pair; PMID 1337145, 7988476, 8097479
4. SSTR4: listed by ConnectomeDB2025; inferred from the human pair; PMID 15333679, 35739238
5. SSTR5: listed by ConnectomeDB2025; inferred from the human pair; PMID 7908405, 7988476, 9652348

Ligand: SST